Organism: Davidia involucrata
Source: MapMan bin assignment (PLAZA 5.0)

Regulatory (2):
Dinv12170, Dinv12171

Regulatory (2):
Dinv17459, Dinv38642

MapMan bin: Protein translocation > plasmodesmata intercellular trafficking
Identifier: 23.6
Parent bin: Protein translocation
Child terms with annotated genes: Protein translocation > plasmodesmata intercellular trafficking > regulatory protein (SIEL) (2); Protein translocation > plasmodesmata intercellular trafficking > regulatory protein (MPB2C) (2)
